# Alzheimer disease - Neomonachus schauinslandi (Hawaiian monk seal) (part 2 of 2)
KEGG pathway nsu05010
Organism: Neomonachus schauinslandi (Hawaiian monk seal) (Eukaryotes > Animals > Mammals > Carnivora)
Projected from a reference pathway through KEGG orthologs, so not all of it need apply to this organism.

Genes
- 110570042: NADH dehydrogenase (ubiquinone) Fe-S protein 4 [K03937]
- 110580048: NADH dehydrogenase (ubiquinone) Fe-S protein 4 [K03937]
- NDUFS4 (110586598): NADH dehydrogenase [ubiquinone] iron-sulfur protein 4, mitochondrial [K03937]
- NDUFS5 (110574926): NADH dehydrogenase [ubiquinone] iron-sulfur protein 5 isoform X1 [K03938]
- 110586743: NADH dehydrogenase (ubiquinone) Fe-S protein 5 [K03938]
- 110591634: NADH dehydrogenase (ubiquinone) Fe-S protein 5 [K03938]
- NDUFS6 (110577698): NADH dehydrogenase [ubiquinone] iron-sulfur protein 6, mitochondrial [K03939]
- NDUFS7 (110593830): NADH dehydrogenase [ubiquinone] iron-sulfur protein 7, mitochondrial isoform X1 [K03940; EC 7.1.1.2]
- NDUFS8 (110576057): NADH dehydrogenase [ubiquinone] iron-sulfur protein 8, mitochondrial [K03941; EC 7.1.1.2]
- NDUFV1 (110576051): NADH dehydrogenase [ubiquinone] flavoprotein 1, mitochondrial isoform X1 [K03942; EC 7.1.1.2]
- NDUFV2 (110579816): NADH dehydrogenase [ubiquinone] flavoprotein 2, mitochondrial [K03943; EC 7.1.1.2]
- NDUFV3 (110571047): NADH dehydrogenase [ubiquinone] flavoprotein 3, mitochondrial isoform X1 [K03944]
- 110571899: NADH dehydrogenase (ubiquinone) 1 alpha subcomplex subunit 1 [K03945]
- 110572549: NADH dehydrogenase (ubiquinone) 1 alpha subcomplex subunit 1 [K03945]
- NDUFA1 (110576912): NADH dehydrogenase [ubiquinone] 1 alpha subcomplex subunit 1 [K03945]
- 110582412: NADH dehydrogenase (ubiquinone) 1 alpha subcomplex subunit 1 [K03945]
- 110584754: NADH dehydrogenase (ubiquinone) 1 alpha subcomplex subunit 1 [K03945]
- 110592684: NADH dehydrogenase (ubiquinone) 1 alpha subcomplex subunit 1 [K03945]
- NDUFA2 (110591153): NADH dehydrogenase [ubiquinone] 1 alpha subcomplex subunit 2 [K03946]
- 110591967: NADH dehydrogenase (ubiquinone) 1 alpha subcomplex subunit 2 [K03946]
- 110570654: NADH dehydrogenase (ubiquinone) 1 alpha subcomplex subunit 3 [K03947]
- NDUFA3 (110573770): NADH dehydrogenase [ubiquinone] 1 alpha subcomplex subunit 3 [K03947]
- 110579713: NADH dehydrogenase (ubiquinone) 1 alpha subcomplex subunit 3 [K03947]
- 110582963: NADH dehydrogenase (ubiquinone) 1 alpha subcomplex subunit 3 [K03947]
- 110586292: NADH dehydrogenase (ubiquinone) 1 alpha subcomplex subunit 3 [K03947]
- 110593497: NADH dehydrogenase (ubiquinone) 1 alpha subcomplex subunit 3 [K03947]
- 110575375: NADH dehydrogenase (ubiquinone) 1 alpha subcomplex subunit 4 [K03948]
- 110577241: NADH dehydrogenase (ubiquinone) 1 alpha subcomplex subunit 4 [K03948]
- COXFA4L2 (110577843): NADH dehydrogenase [ubiquinone] 1 alpha subcomplex subunit 4-like 2 [K03948]
- COXFA4 (110579997): cytochrome c oxidase subunit NDUFA4 [K03948]
- 110581310: NADH dehydrogenase (ubiquinone) 1 alpha subcomplex subunit 4 [K03948]
- 110581959: NADH dehydrogenase (ubiquinone) 1 alpha subcomplex subunit 4 [K03948]
- 110582576: NADH dehydrogenase (ubiquinone) 1 alpha subcomplex subunit 4 [K03948]
- 110586505: NADH dehydrogenase (ubiquinone) 1 alpha subcomplex subunit 4 [K03948]
- 110588141: NADH dehydrogenase (ubiquinone) 1 alpha subcomplex subunit 4 [K03948]
- 110589627: NADH dehydrogenase (ubiquinone) 1 alpha subcomplex subunit 4 [K03948]
- 110583500: NADH dehydrogenase (ubiquinone) 1 alpha subcomplex subunit 5 [K03949]
- NDUFA5 (110588918): NADH dehydrogenase [ubiquinone] 1 alpha subcomplex subunit 5 isoform X1 [K03949]
- 110591111: NADH dehydrogenase (ubiquinone) 1 alpha subcomplex subunit 5 [K03949]
- NDUFA6 (110578245): NADH dehydrogenase [ubiquinone] 1 alpha subcomplex subunit 6 [K03950]
- NDUFA7 (110593707): NADH dehydrogenase [ubiquinone] 1 alpha subcomplex subunit 7 isoform X2 [K03951]
- NDUFA8 (110581447): NADH dehydrogenase [ubiquinone] 1 alpha subcomplex subunit 8 [K03952]
- 110584080: NADH dehydrogenase (ubiquinone) 1 alpha subcomplex subunit 8 [K03952]
- 110590930: NADH dehydrogenase (ubiquinone) 1 alpha subcomplex subunit 8 [K03952]
- NDUFA9 (110580751): NADH dehydrogenase [ubiquinone] 1 alpha subcomplex subunit 9, mitochondrial [K03953]
- NDUFA10 (110570906): NADH dehydrogenase [ubiquinone] 1 alpha subcomplex subunit 10, mitochondrial [K03954]
- NDUFAB1 (110577521): acyl carrier protein, mitochondrial [K03955]
- NDUFA11 (110593925): NADH dehydrogenase [ubiquinone] 1 alpha subcomplex subunit 11 [K03956]
- NDUFB1 (110571749): NADH dehydrogenase [ubiquinone] 1 beta subcomplex subunit 1 [K03957]
- 123323387: NADH dehydrogenase (ubiquinone) 1 beta subcomplex subunit 1 [K03957]
- 123323596: NADH dehydrogenase (ubiquinone) 1 beta subcomplex subunit 1 [K03957]
- 123324034: NADH dehydrogenase (ubiquinone) 1 beta subcomplex subunit 1 [K03957]
- 123324583: NADH dehydrogenase (ubiquinone) 1 beta subcomplex subunit 1 [K03957]
- 123324840: NADH dehydrogenase (ubiquinone) 1 beta subcomplex subunit 1 [K03957]
- 123325710: NADH dehydrogenase (ubiquinone) 1 beta subcomplex subunit 1 [K03957]
- NDUFB2 (110582840): NADH dehydrogenase [ubiquinone] 1 beta subcomplex subunit 2, mitochondrial [K03958]
- NDUFB3 (110591923): NADH dehydrogenase [ubiquinone] 1 beta subcomplex subunit 3 [K03959]
- NDUFB4 (110582519): NADH dehydrogenase [ubiquinone] 1 beta subcomplex subunit 4 [K03960]
- 110592724: NADH dehydrogenase (ubiquinone) 1 beta subcomplex subunit 4 [K03960]
- NDUFB5 (110582472): NADH dehydrogenase [ubiquinone] 1 beta subcomplex subunit 5, mitochondrial isoform X1 [K03961]
- NDUFB6 (110581859): NADH dehydrogenase [ubiquinone] 1 beta subcomplex subunit 6 isoform X1 [K03962]
- NDUFB7 (110593783): NADH dehydrogenase [ubiquinone] 1 beta subcomplex subunit 7 [K03963]
- NDUFB8 (110589289): NADH dehydrogenase [ubiquinone] 1 beta subcomplex subunit 8, mitochondrial isoform X1 [K03964]
- NDUFB9 (110579240): NADH dehydrogenase [ubiquinone] 1 beta subcomplex subunit 9 isoform X1 [K03965]
- 110584316: NADH dehydrogenase (ubiquinone) 1 beta subcomplex subunit 9 [K03965]
- 110587978: NADH dehydrogenase (ubiquinone) 1 beta subcomplex subunit 10 [K03966]
- 123323649: NADH dehydrogenase (ubiquinone) 1 beta subcomplex subunit 10 [K03966]
- 110570505: NADH dehydrogenase (ubiquinone) 1 subunit C1 [K03967]
- NDUFC1 (110571228): NADH dehydrogenase [ubiquinone] 1 subunit C1, mitochondrial [K03967]
- 110572508: NADH dehydrogenase (ubiquinone) 1 subunit C1 [K03967]
- 110589489: NADH dehydrogenase (ubiquinone) 1 subunit C1 [K03967]
- NDUFC2 (110593480): NADH dehydrogenase [ubiquinone] 1 subunit C2 isoform X1 [K03968]
- CHRM1 (110575918): muscarinic acetylcholine receptor M1 [K04129]
- CHRM3 (110586035): muscarinic acetylcholine receptor M3 [K04131]
- CHRM5 (110585378): muscarinic acetylcholine receptor M5 [K04133]
- PPP3CA (110572137): serine/threonine-protein phosphatase 2B catalytic subunit alpha isoform isoform X1 [K04348; EC 3.1.3.16]
- PPP3CC (110588665): serine/threonine-protein phosphatase 2B catalytic subunit gamma isoform isoform X1 [K04348; EC 3.1.3.16]
- PPP3CB (110589703): serine/threonine-protein phosphatase 2B catalytic subunit beta isoform isoform X1 [K04348; EC 3.1.3.16]
- BRAF (110582758): serine/threonine-protein kinase B-raf isoform X1 [K04365; EC 2.7.11.1]
- RAF1 (110584928): RAF proto-oncogene serine/threonine-protein kinase isoform X2 [K04366; EC 2.7.11.1]
- MAP2K1 (110584045): dual specificity mitogen-activated protein kinase kinase 1 [K04368; EC 2.7.12.2]
- MAP2K2 (110593734): dual specificity mitogen-activated protein kinase kinase 2 [K04369; EC 2.7.12.2]
- MAPK1 (110578336): mitogen-activated protein kinase 1 isoform X1 [K04371; EC 2.7.11.24]
- MAPK3 (110589825): mitogen-activated protein kinase 3 [K04371; EC 2.7.11.24]
- ATF4 (110578169): cyclic AMP-dependent transcription factor ATF-4 [K04374]
- MAPT (110570453): microtubule-associated protein tau isoform X2 [K04380]
- IL1A (110587162): interleukin-1 alpha isoform X1 [K04383]
- AXIN2 (110570475): axin-2 isoform X1 [K04385]
- FAS (110585971): tumor necrosis factor receptor superfamily member 6 [K04390]
- CASP7 (110589219): caspase-7 isoform X1 [K04397; EC 3.4.22.60]
- CASP8 (110592166): caspase-8 [K04398; EC 3.4.22.61]
- CASP9 (110574689): caspase-9 isoform X2 [K04399; EC 3.4.22.62]
- MAP3K5 (110583064): mitogen-activated protein kinase kinase kinase 5 [K04426; EC 2.7.11.25]
- MAP2K7 (110593849): dual specificity mitogen-activated protein kinase kinase 7 isoform X1 [K04431; EC 2.7.12.2]
- MAPK9 (110580283): LOW QUALITY PROTEIN: mitogen-activated protein kinase 9 [K04440; EC 2.7.11.24]
- MAPK8 (110589690): mitogen-activated protein kinase 8 isoform X1 [K04440; EC 2.7.11.24]
- MAPK10 (110591392): mitogen-activated protein kinase 10 isoform X1 [K04440; EC 2.7.11.24]
- DDIT3 (110577775): DNA damage-inducible transcript 3 protein [K04452]
- AKT1 (110571694): RAC-alpha serine/threonine-protein kinase [K04456; EC 2.7.11.1]
- AKT3 (110574156): RAC-gamma serine/threonine-protein kinase [K04456; EC 2.7.11.1]
- AKT2 (110590250): RAC-beta serine/threonine-protein kinase [K04456; EC 2.7.11.1]
- CHUK (110589216): inhibitor of nuclear factor kappa-B kinase subunit alpha [K04467; EC 2.7.11.10]
- PSEN1 (110571627): presenilin 1 [K04505; EC 3.4.23.-]
- IL1B (110587160): interleukin-1 beta [K04519]
- APP (110570121): amyloid-beta precursor protein isoform X1 [K04520]
- BACE1 (110586357): beta-site APP-cleaving enzyme 1 (memapsin 2) [K04521; EC 3.4.23.46]
- PSEN2 (110580209): presenilin 2 [K04522; EC 3.4.23.-]
- APOE (110572906): apolipoprotein E [K04524]
- INS (110576080): insulin [K04526]
- INSR (110593671): insulin receptor isoform X1 [K04527; EC 2.7.10.1]
- 110573235: alpha-synuclein [K04528]
- SNCA (110591444): alpha-synuclein [K04528]
- APBB1 (110576519): amyloid beta A4 precursor protein-binding family B member 1 [K04529]
- NAE1 (110594254): NEDD8-activating enzyme E1 regulatory subunit [K04532]
- LRP1 (110577772): LOW QUALITY PROTEIN: prolow-density lipoprotein receptor-related protein 1 [K04550]
- GRM5 (110571020): metabotropic glutamate receptor 5 [K04604]
- 110579709: guanine nucleotide-binding protein G(q) subunit alpha [K04634]
- BID (110580739): BH3-interacting domain death agonist isoform X1 [K04726]
- RELA (110575986): transcription factor p65 [K04735]
- 110586231: caspase 12 [K04741; EC 3.4.22.-]
- 110572244: neuronal acetylcholine receptor subunit alpha-7 [K04809]
- CACNA1C (110581023): voltage-dependent L-type calcium channel subunit alpha-1C isoform X1 [K04850]
- CACNA1D (110584803): voltage-dependent L-type calcium channel subunit alpha-1D isoform X1 [K04851]
- CACNA1F (110570742): voltage-dependent L-type calcium channel subunit alpha-1F isoform X1 [K04853]
- CACNA1S (110573862): voltage-dependent L-type calcium channel subunit alpha-1S [K04857]
- ITPR1 (110584934): inositol 1,4,5-trisphosphate receptor type 1 isoform X1 [K04958]
- ITPR2 (110580957): inositol 1,4,5-trisphosphate receptor type 2 [K04959]
- ITPR3 (110575641): inositol 1,4,5-trisphosphate receptor type 3 isoform X1 [K04960]
- RYR3 (110585262): ryanodine receptor 3 [K04963]
- GRIN1 (110581308): glutamate receptor ionotropic, NMDA 1 [K05208]
- GRIN2A (110587916): glutamate receptor ionotropic, NMDA 2A [K05209]
- GRIN2B (110580897): glutamate receptor ionotropic, NMDA 2B [K05210]
- GRIN2C (110572538): glutamate receptor ionotropic, NMDA 2C isoform X1 [K05211]
- GRIN2D (110572698): glutamate receptor ionotropic, NMDA 2D [K05212]
- IL6 (110580018): interleukin-6 isoform X1 [K05405]
- CSF1 (110580319): macrophage colony-stimulating factor 1 isoform X1 [K05453]
- ATP2A2 (110588354): sarcoplasmic/endoplasmic reticulum calcium ATPase 2 isoform X2 [K05853; EC 7.2.2.10]
- ATP2A1 (110589782): LOW QUALITY PROTEIN: sarcoplasmic/endoplasmic reticulum calcium ATPase 1 [K05853; EC 7.2.2.10]
- ATP2A3 (110593319): sarcoplasmic/endoplasmic reticulum calcium ATPase 3 isoform X2 [K05853; EC 7.2.2.10]
- PLCB3 (110575943): 1-phosphatidylinositol 4,5-bisphosphate phosphodiesterase beta-3 isoform X1 [K05858; EC 3.1.4.11]
- PLCB1 (110579316): 1-phosphatidylinositol 4,5-bisphosphate phosphodiesterase beta-1 [K05858; EC 3.1.4.11]
- PLCB4 (110579349): 1-phosphatidylinositol 4,5-bisphosphate phosphodiesterase beta-4 isoform X1 [K05858; EC 3.1.4.11]
- PLCB2 (110585213): 1-phosphatidylinositol 4,5-bisphosphate phosphodiesterase beta-2 isoform X1 [K05858; EC 3.1.4.11]
- VDAC1 (110591289): voltage-dependent anion-selective channel protein 1 isoform X1 [K05862]
- 110594300: LOW QUALITY PROTEIN: voltage-dependent anion-selective channel protein 1-like [K05862]
- SLC25A6 (110570194): ADP/ATP translocase 3 [K05863]
- SLC25A31 (110573020): ADP/ATP translocase 4 [K05863]
- SLC25A5 (110576274): ADP/ATP translocase 2 [K05863]
- 110584101: LOW QUALITY PROTEIN: ADP/ATP translocase 2-like [K05863]
- SLC25A4 (110584198): ADP/ATP translocase 1 [K05863]
- 110592115: ADP/ATP translocase 2-like [K05863]
- 110570304: peptidyl-prolyl isomerase D [K05864; EC 5.2.1.8]
- PPID (110588636): peptidyl-prolyl isomerase D [K05864; EC 5.2.1.8]
- ADAM17 (110587392): disintegrin and metalloproteinase domain-containing protein 17 isoform X1 [K06059; EC 3.4.24.86]
- PSENEN (110590158): presenilin enhancer 2 [K06170]
- NCSTN (110573411): nicastrin [K06171]
- APH1A (110578535): gamma-secretase subunit APH-1 [K06172]
- APH1B (110583915): gamma-secretase subunit APH-1 [K06172]
- PPP3R2 (110581497): calcineurin subunit B type 2 [K06268]
- PPP3R1 (110588763): calcineurin subunit B type 1 [K06268]
- ADRM1 (110569906): proteasomal ubiquitin receptor ADRM1 isoform X1 [K06691]
- PSMD9 (110588242): 26S proteasome regulatory subunit N4 [K06693]
- ADAM10 (110584026): disintegrin and metalloproteinase domain-containing protein 10 isoform X1 [K06704; EC 3.4.24.81]
- IRS2 (110585808): LOW QUALITY PROTEIN: insulin receptor substrate 2 [K07187]
- MTOR (110575132): serine/threonine-protein kinase mTOR isoform X1 [K07203; EC 2.7.11.1]
- IKBKB (110573165): inhibitor of nuclear factor kappa-B kinase subunit beta [K07209; EC 2.7.11.10]
- IKBKG (110574194): NF-kappa-B essential modulator [K07210]
- 110574076: tubulin alpha-8 chain [K07374]
- 110577330: tubulin alpha-1C chain-like [K07374]
- 110578348: tubulin alpha-3 chain [K07374]
- 110578349: tubulin alpha-3 chain [K07374]
- 110579927: tubulin alpha-1C chain-like [K07374]
- TUBA8 (110580824): tubulin alpha-8 chain isoform X1 [K07374]
- TUBAL3 (110586468): tubulin alpha chain-like 3 [K07374]
- TUBA1C (110593525): tubulin alpha-1C chain [K07374]
- 110593537: LOW QUALITY PROTEIN: tubulin alpha-1B chain-like [K07374]
- 110593538: tubulin alpha-1A chain [K07374]
- 110593609: tubulin alpha-1A chain [K07374]
- TUBB1 (110569836): tubulin beta-1 chain [K07375]
- TUBB6 (110574342): tubulin beta-6 chain isoform X1 [K07375]
- TUBB4B (110581241): tubulin beta-4B chain isoform X1 [K07375]
- TUBB (110586671): tubulin beta chain isoform X1 [K07375]
- TUBB2A (110586794): tubulin beta-2A chain isoform X2 [K07375]
- 110586834: tubulin beta-2B chain isoform X1 [K07375]
- 110593715: tubulin beta-3 chain [K07375]
- TUBB4A (110593870): tubulin beta-4A chain isoform X1 [K07375]
- BACE2 (110571122): beta-site APP-cleaving enzyme 2 (memapsin 1) [K07747; EC 3.4.23.45]
- KRAS (110580861): GTPase KRas isoform X1 [K07827]
- NRAS (110580342): GTPase NRas [K07828]
- NOX1 (110575672): NADPH oxidase 1 [K08008]
- ULK2 (110584555): serine/threonine-protein kinase ULK2 [K08269; EC 2.7.11.1]
- ATG13 (110576292): autophagy-related protein 13 isoform X2 [K08331]
- PIK3R4 (110570846): phosphoinositide 3-kinase regulatory subunit 4 [K08333; EC 2.7.11.1]
- BECN1 (110573215): beclin-1 isoform X1 [K08334]
- BECN2 (110574233): beclin-2 [K08334]
- HSD17B10 (110588558): 3-hydroxyacyl-CoA dehydrogenase type-2 isoform X1 [K08683; EC 1.1.1.35, 1.1.1.178]
- 110575385: cytochrome c [K08738]
- 110579961: cytochrome c [K08738]
- 110592054: cytochrome c [K08738]
- 110594255: cytochrome c [K08738]
- ARAF (110571460): serine/threonine-protein kinase A-Raf isoform X1 [K08845; EC 2.7.11.1]
- ERN1 (110570364): serine/threonine-protein kinase/endoribonuclease IRE1 [K08852; EC 2.7.11.1, 3.1.26.-]
- EIF2AK3 (110587178): eukaryotic translation initiation factor 2-alpha kinase 3 [K08860; EC 2.7.11.1]
- CSNK1A1 (110590044): casein kinase I isoform X4 [K08957; EC 2.7.11.1]
- CSNK1E (110577932): casein kinase I isoform X2 [K08960; EC 2.7.11.1]
- XBP1 (110592433): X box-binding protein 1 [K09027]
- ATF6 (110588174): cyclic AMP-dependent transcription factor ATF-6 alpha [K09054]
- PPIF (110589180): peptidyl-prolyl cis-trans isomerase F, mitochondrial isoform X1 [K09565; EC 5.2.1.8]
- KIF5B (110577243): kinesin-1 heavy chain [K10396; EC 5.6.1.3]
- KIF5A (110577850): kinesin heavy chain isoform X2 [K10396; EC 5.6.1.3]
- KIF5C (110592037): kinesin heavy chain [K10396; EC 5.6.1.3]
- KLC1 (110571689): kinesin light chain 1 isoform X1 [K10407]
- KLC3 (110572915): kinesin light chain 3 isoform X1 [K10407]
- KLC2 (110576002): kinesin light chain 2 isoform X1 [K10407]
- KLC4 (110581963): kinesin light chain 4 isoform X1 [K10407]
- SEM1 (110580054): 26S proteasome complex subunit SEM1 [K10881]
- 110583668: 26S proteasome complex subunit SEM1 [K10881]
- NDUFB11 (110571484): NADH dehydrogenase [ubiquinone] 1 beta subcomplex subunit 11, mitochondrial [K11351]
- NDUFA12 (110578015): NADH dehydrogenase [ubiquinone] 1 alpha subcomplex subunit 12 [K11352]
- 110586873: NADH dehydrogenase (ubiquinone) 1 alpha subcomplex subunit 12 [K11352]
- NDUFA13 (110574391): NADH dehydrogenase [ubiquinone] 1 alpha subcomplex subunit 13 [K11353]
- CDK5R1 (110593103): cyclin-dependent kinase 5 activator 1 [K11716]
- PTGS2 (110573976): prostaglandin G/H synthase 2 [K11987; EC 1.14.99.1]
- NOS1 (110588225): nitric oxide synthase, brain isoform X1 [K13240; EC 1.14.13.39]
- NOS2 (110592813): LOW QUALITY PROTEIN: nitric oxide synthase, inducible [K13241; EC 1.14.13.39]
- SLC39A1 (110573502): solute carrier family 39 (zinc transporter), member 1/2/3 [K14709]
- SLC39A2 (110585332): solute carrier family 39 (zinc transporter), member 1/2/3 [K14709]
- SLC39A3 (110593933): solute carrier family 39 (zinc transporter), member 1/2/3 [K14709]
- SLC39A4 (110579266): solute carrier family 39 (zinc transporter), member 4 [K14710]
- SLC39A5 (110577760): solute carrier family 39 (zinc transporter), member 5 [K14711]
- SLC39A6 (110583095): solute carrier family 39 (zinc transporter), member 6 [K14712]
- SLC39A7 (110575659): solute carrier family 39 (zinc transporter), member 7 [K14713]
- SLC39A8 (110572157): solute carrier family 39 (zinc transporter), member 8 [K14714]
- SLC39A9 (110571612): solute carrier family 39 (zinc transporter), member 9 [K14715]
- SLC39A10 (110591858): solute carrier family 39 (zinc transporter), member 10 [K14716]
- SLC39A11 (110570481): solute carrier family 39 (zinc transporter), member 11 [K14717]
- SLC39A13 (110575774): solute carrier family 39 (zinc transporter), member 13 [K14719]
- SLC39A14 (110588453): solute carrier family 39 (zinc transporter), member 14 [K14720]
- 110577984: LOW QUALITY PROTEIN: voltage-dependent anion-selective channel protein 2-like [K15040]
- VDAC2 (110589660): voltage-dependent anion-selective channel protein 2 [K15040]
- VDAC3 (110573114): voltage-dependent anion-selective channel protein 3 isoform X2 [K15041]
- IRS1 (110574308): insulin receptor substrate 1 [K16172]
- EIF2AK2 (110587259): interferon-induced, double-stranded RNA-activated protein kinase [K16195; EC 2.7.11.1]
- 110571849: insulin receptor substrate 1-like [K17445]
- IRS4 (110570454): insulin receptor substrate 4 [K17446]
- RB1CC1 (110579025): RB1-inducible coiled-coil protein 1 isoform X1 [K17589]
- ATG14 (110590665): beclin 1-associated autophagy-related key regulator [K17889]
- ATG2B (110571667): autophagy-related protein 2 homolog B [K17906]
- ATG2A (110576352): autophagy-related protein 2 homolog A isoform X1 [K17906]
- WIPI1 (110570479): WD repeat domain phosphoinositide-interacting protein 1 [K17908]
- WIPI2 (110572003): WD repeat domain phosphoinositide-interacting protein 2 isoform X1 [K17908]
- AMBRA1 (110575761): activating molecule in BECN1-regulated autophagy protein 1 isoform X5 [K17985]
- AGER (110586748): LOW QUALITY PROTEIN: advanced glycosylation end product-specific receptor [K19722]
- ATG101 (110593591): autophagy-related protein 101 [K19730]
- RTN4 (110590476): reticulon-4 isoform X1 [K20720]
- RTN3 (110576338): reticulon-3 isoform X2 [K20723]
- MCU (110589404): calcium uniporter protein, mitochondrial [K20858]
- NRBF2 (110589130): nuclear receptor-binding factor 2 [K21246]
- ULK1 (110587139): serine/threonine-protein kinase ULK1 [K21357; EC 2.7.11.1]
- SLC11A2 (110593642): natural resistance-associated macrophage protein 2 [K21398]
- CYBB (110573186): NADPH oxidase 2 [K21421; EC 1.-.-.-]
- NOX4 (110570997): NADPH oxidase 4 isoform X1 [K21423; EC 1.6.3.-]
